# Cytoskeleton > actin and tubulin folding > CCT chaperonin folding complex > CCT8 theta subunit

Organism: Cyanidioschyzon merolae
Source: MapMan bin assignment (Mercator4 X4, Ensembl Plants 39)

Genes assigned to this bin (1):
- CYME_CMT318C (chaperonin containing TCP1, subunit 8)

Identifier: 20.3.1.8
Parent bin: Cytoskeleton > actin and tubulin folding > CCT chaperonin folding complex
